Pyrimidine degradation in Cruoricaptor ignavus M1214

Genome GCF_014961145.1 (Bacteroidota); 4 of 7 orthologous groups present.

- SsuD, Pyrimidine monooxygenase RutA (COG2141; EC 1.14.99.46): IMZ16_RS04995 (WP_193440737.1, 332 aa)
  (1) uracil + FMNH2 + NADH + O2 = (Z)-3-ureidoacrylate + FMN + NAD(+) + H2O + H(+). (2) thymine + FMNH2 + NADH + O2 = (Z)-2-methylureidoacrylate + FMN + NAD(+) + H2O + H(+)
- PncA, Ureidoacrylate amidohydrolase (COG1335; EC 3.5.1.110): IMZ16_RS01115 (WP_193440148.1, 221 aa), IMZ16_RS01755 (WP_193440248.1, 201 aa)
  (1) (Z)-3-ureidoacrylate + H2O + H(+) = (Z)-3-aminoacrylate + NH4(+) + CO2. (2) (Z)-2-methylureidoacrylate + H2O + H(+) = (Z)-2-methylaminoacrylate + NH4(+) + CO2
- RidA, Enamine deaminase RidA (COG0251; EC 3.5.99.10): IMZ16_RS04215 (WP_193440627.1, 128 aa), IMZ16_RS05470 (WP_193439200.1, 126 aa)
  (1) 2-iminobutanoate + H2O = 2-oxobutanoate + NH4(+). (2) 2-iminopropanoate + H2O = pyruvate + NH4(+)
- YdfG, 3-hydroxy acid dehydrogenase (COG4221; 1.1.1.298;EC 1.1.1.381): IMZ16_RS02205 (WP_193440305.1, 233 aa), IMZ16_RS06530 (WP_193440818.1, 251 aa), IMZ16_RS10425 (WP_262891516.1, 61 aa)
  3-hydroxypropanoate + NADP(+) = 3-oxopropanoate + NADPH + H(+); L-allo-threonine + NADP(+) = aminoacetone + CO2 + NADPH
Not found in this genome: NfnB (COG0778), RutF (COG1853), UraA (COG2233)
